Organism: Klenkia soli. Proteins placed by automatic annotation (unreviewed entries).

Sub-pathway: 4-amino-2-methyl-5-diphosphomethylpyrimidine from 5-amino-1-(5-phospho-D-ribosyl)imidazole
Step 2 of 3: hydroxymethylpyrimidine kinase (EC 2.7.1.49); phosphooxymethylpyrimidine kinase (EC 2.7.4.7). Genes: SAMN05660199_03575 (A0A1H0RFX2)
  4-amino-5-hydroxymethyl-2-methylpyrimidine + ATP = 4-amino-2-methyl-5-(phosphooxymethyl)pyrimidine + ADP + H(+) [RHEA:23096]
  4-amino-2-methyl-5-(phosphooxymethyl)pyrimidine + ATP = 4-amino-2-methyl-5-(diphosphooxymethyl)pyrimidine + ADP [RHEA:19893]

Sub-pathway: 4-methyl-5-(2-phosphoethyl)-thiazole from 5-(2-hydroxyethyl)-4-methylthiazole
Step 1 of 1: hydroxyethylthiazole kinase (EC 2.7.1.50). Genes: thiM (SAMN05660199_03577, A0A1H0RHL8)
  5-(2-hydroxyethyl)-4-methylthiazole + ATP = 4-methyl-5-(2-phosphooxyethyl)-thiazole + ADP + H(+) [RHEA:24212]

Sub-pathway: thiamine phosphate from 4-amino-2-methyl-5-diphosphomethylpyrimidine and 4-methyl-5-(2-phosphoethyl)-thiazole
Step 1 of 1: thiamine phosphate synthase (EC 2.5.1.3). Genes: thiE (SAMN05660199_03576, A0A1H0RHI9)
  2-[(2R,5Z)-2-carboxy-4-methylthiazol-5(2H)-ylidene]ethyl phosphate + 4-amino-2-methyl-5-(diphosphooxymethyl)pyrimidine + 2 H(+) = thiamine phosphate + CO2 + diphosphate [RHEA:47844]
  2-(2-carboxy-4-methylthiazol-5-yl)ethyl phosphate + 4-amino-2-methyl-5-(diphosphooxymethyl)pyrimidine + 2 H(+) = thiamine phosphate + CO2 + diphosphate [RHEA:47848]
  4-methyl-5-(2-phosphooxyethyl)-thiazole + 4-amino-2-methyl-5-(diphosphooxymethyl)pyrimidine + H(+) = thiamine phosphate + diphosphate [RHEA:22328]

Sub-pathway: thiamine diphosphate from thiamine phosphate
Step 1 of 1: thiamine-phosphate kinase (EC 2.7.4.16). Genes: thiL (SAMN05660199_01630, A0A1H0I0S1)
  thiamine phosphate + ATP = thiamine diphosphate + ADP [RHEA:15913]

Pathway: thiamine diphosphate biosynthesis (cofactor biosynthesis) in Klenkia soli.
